EMBL GEMs Saccharomonospora azurea NA 128: Tyrosine metabolism
Organism: Saccharomonospora azurea NA 128
8 reactions and 6 genes.
The model file names no subsystems; reactions are grouped by the subsystem or pathway that their identifiers have in BiGG, VMH, KEGG or MetaCyc, so a group may be only a fragment of its pathway.

1. 4 Hydroxyphenylpyruvateoxygen oxidoreductase (34HPPOR), EC 1.13.11.27
   3-(4-Hydroxyphenyl)pyruvate + O2 => CO2 + Homogentisate  (cytosol)
   Genes: WP_005440940.1

2. Homogentisateoxygen 1 2 oxidoreductase  decyclizing (HGNTOR), EC 1.13.11.5
   O2 + Homogentisate => H+ + 4 Maleylacetoacetate  (cytosol)
   Genes: WP_005438081.1

3. Maleylacetoacetate isomerase (MACACI), EC 5.2.1.2
   4 Maleylacetoacetate => 4 Fumarylacetoacetate  (cytosol)

4. Fumarylacetoacetase (FUMAC), EC 3.7.1.2
   H2O + 4 Fumarylacetoacetate => Acetoacetate + Fumarate + H+  (cytosol)
   Genes: WP_005438083.1

5. 4 carboxy 2 hydroxymuconate 6 semialdehyde dehydrogenase (4C2HM6SADH), EC 1.2.1.60
   H2O + NAD+ + 2-Hydroxy-5-carboxymethylmuconate-Semialdehyde => 2 H+ + NADH + 5-Carboxymethyl-2-hydroxymuconate  (cytosol)

6. 5 carboxymethyl 2 hydroxymuconate delta isomerase (5CM2HMUDI), EC 5.3.3.10
   5-Carboxymethyl-2-hydroxymuconate => 5-Carboxy-2-oxohept-3-enedioate  (cytosol)

7. 2-hydroxyhepta-2,4-diene-1,7-dioate isomerase (HHDDI)
   2-Hydroxyhepta-2-4-dienedioate <=> 2-Oxohept-3-ene-1,7-dioate  (cytosol)
   Genes: WP_005443901.1 or WP_040928032.1

8. 2-oxo-hept-3-ene-1,7-dioate hydratase (OHEDH), EC 4.2.1.-
   H2O + 2-Oxohept-3-ene-1,7-dioate => 2,4-Dihydroxyhept-2-enedioate  (cytosol)
   Genes: WP_005438132.1

Genes: WP_005440940.1, WP_005438083.1, WP_005438081.1, WP_005443901.1, WP_040928032.1, WP_005438132.1